Novobiocin biosynthesis - Pseudoprevotella muciniphila
KEGG pathway alq00401
Organism: Pseudoprevotella muciniphila (Prokaryotes > Bacteria > Bacteroidota > Pseudoprevotella)
Projected from a reference pathway through KEGG orthologs, so not all of it need apply to this organism.
Class: Metabolism > Biosynthesis of other secondary metabolites

Reactions:
  L-Tyrosine <=> 3-(4-Hydroxyphenyl)pyruvate. L-Tyrosine + 2-Oxoglutarate <=> 3-(4-Hydroxyphenyl)pyruvate + L-Glutamate (R00734, EC 2.6.1.1, 2.6.1.9). Catalysed by aspartate aminotransferase: C7Y71_000220, C7Y71_005045; histidinol-phosphate aminotransferase: hisC (C7Y71_000895).
